XMP biosynthesis via de novo pathway in Formosa agariphila KMM 3901

Class: Purine metabolism. Proteins placed by automatic annotation (unreviewed entries).

Sub-pathway: XMP from IMP
Step 1 of 1: IMP dehydrogenase (EC 1.1.1.205). Genes: guaB (BN863_8740, T2KJI8)
  IMP + NAD(+) + H2O = XMP + NADH + H(+) [RHEA:11708]
